Organism: Miscanthus sinensis
Source: MapMan bin assignment (PLAZA 5.0)

Genes assigned to this bin (3):
- Misin08G070400
- Misin07G349900
- Misin07G069900

MapMan bin: RNA biosynthesis > RNA polymerase II-dependent transcription > transcription co-activation > MEDIATOR complex > head module > component MED11
Identifier: 15.3.4.4.1.3
Parent bin: RNA biosynthesis > RNA polymerase II-dependent transcription > transcription co-activation > MEDIATOR complex > head module
